Organism: Homo sapiens

Components:
TBL1X (F-box-like/WD repeat-containing protein TBL1X, UniProt O60907)
NCOR1 (Nuclear receptor corepressor 1, UniProt O75376)
GPS2 (G protein pathway suppressor 2, UniProt Q13227)
ANKRD11 (Ankyrin repeat domain-containing protein 11, UniProt Q6UB99)
WDR87 (WD repeat-containing protein 87, UniProt Q6ZQQ6)
TBL1XR1 (F-box-like/WD repeat-containing protein TBL1XR1, UniProt Q9BZK7)
SETD5 (Histone-lysine N-methyltransferase SETD5, UniProt Q9C0A6)
NCOR2 (Nuclear receptor corepressor 2, UniProt Q9Y618)

hu.MAP: huMAP3_03197.1
Evidence: machine learning method evidence used in automatic assertion (ECO:0008004)

Complex: Predicted complex ANKRD11-GPS2-NCOR1-NCOR2 and others
Complex Portal accession: CPX-14201